Organism: Bifidobacterium longum sub infantis ATCC 15697, genome GCF_000020425.1 (Actinomycetota); 11 of 12 orthologous groups of one pathway present.

- ArgA, N-acetylglutamate synthase (COG1246; EC 2.3.1.1): BLON_RS04740 (WP_013140893.1, 213 aa)
  L-glutamate + acetyl-CoA = N-acetyl-L-glutamate + CoA + H(+)
- ArgJ, Glutamate N-acetyltransferase (ornithine transacetylase) (COG1364; EC 2.3.1.1;EC 2.3.1.35): BLON_RS09775 (WP_007051168.1, 391 aa)
  L-glutamate + acetyl-CoA = N-acetyl-L-glutamate + CoA + H(+); N(2)-acetyl-L-ornithine + L-glutamate = N-acetyl-L-glutamate + L-ornithine
- ArgB, N-acetylglutamate kinase (COG0548; EC 2.7.2.8): BLON_RS09770 (WP_041982069.1, 318 aa)
  N-acetyl-L-glutamate + ATP = N-acetyl-L-glutamyl 5-phosphate + ADP
- ArgC, N-acetyl-gamma-glutamylphosphate reductase (COG0002; EC 1.2.1.38): BLON_RS09780 (WP_041982070.1, 364 aa)
  N-acetyl-L-glutamate 5-semialdehyde + phosphate + NADP(+) = N-acetyl-L-glutamyl 5-phosphate + NADPH + H(+)
- ArgD, Acetylornithine aminotransferase (COG4992; EC 2.6.1.11;EC 2.6.1.17): BLON_RS09765 (WP_012578165.1, 431 aa)
  N(2)-acetyl-L-ornithine + 2-oxoglutarate = N-acetyl-L-glutamate 5-semialdehyde + L-glutamate; N-succinyl-(2S,6S)-2,6-diaminopimelate + 2-oxoglutarate = (S)-2-succinylamino-6-oxoheptanedioate + L-glutamate
- ArgE, Acetylornithine deacetylase (COG0624; EC 3.5.1.16): BLON_RS09820 (WP_012578175.1, 455 aa), BLON_RS11935 (WP_012578531.1, 401 aa)
  N(2)-acetyl-L-ornithine + H2O = L-ornithine + acetate
- CarA, Carbamoylphosphate synthase small subunit (COG0505; EC 6.3.5.5): BLON_RS03730 (WP_012577126.1, 407 aa)
  hydrogencarbonate + L-glutamine + 2 ATP + H2O = carbamoyl phosphate + L-glutamate + 2 ADP + phosphate + 2 H(+)
- CarB, Carbamoylphosphate synthase large subunit (COG0458; EC 6.3.5.5): BLON_RS03735 (WP_012577127.1, 1127 aa)
  hydrogencarbonate + L-glutamine + 2 ATP + H2O = carbamoyl phosphate + L-glutamate + 2 ADP + phosphate + 2 H(+)
- ArgF, Ornithine carbamoyltransferase (COG0078; EC 2.1.3.3): BLON_RS09760 (WP_012578164.1, 321 aa)
  carbamoyl phosphate + L-ornithine = L-citrulline + phosphate + H(+)
- ArgG, Argininosuccinate synthase (COG0137; EC 6.3.4.5): BLON_RS09750 (WP_012578162.1, 412 aa)
  L-citrulline + L-aspartate + ATP = 2-(N(omega)-L-arginino)succinate + AMP + diphosphate + H(+)
- ArgH, Argininosuccinate lyase (COG0165; EC 4.3.2.1): BLON_RS09745 (WP_012578161.1, 490 aa)
  2-(N(omega)-L-arginino)succinate = fumarate + L-arginine
Not found in this genome: ArgD (COG0160)

Pathway or system: Arginine biosynthesis.
